Menaquinone biosynthesis in Flavobacterium chilense

Class: Quinol/quinone metabolism. Proteins placed by automatic annotation (unreviewed entries).

Sub-pathway: menaquinol from 1,4-dihydroxy-2-naphthoate
Step 1 of 2: 1,4-dihydroxy-2-naphthoate polyprenyltransferase (EC 2.5.1.74). Genes: menA (SAMN05444484_1011570, A0A1M7AUE9)
  an all-trans-polyprenyl diphosphate + 1,4-dihydroxy-2-naphthoate + H(+) = a 2-demethylmenaquinol + CO2 + diphosphate [RHEA:26478]
Step 2 of 2: demethylmenaquinone methyltransferase (EC 2.1.1.163). Genes: menG (SAMN05444484_10815, A0A1M7KL60)
  a 2-demethylmenaquinol + S-adenosyl-L-methionine = a menaquinol + S-adenosyl-L-homocysteine + H(+) [RHEA:42640]

Not placed at a step:
Member: 2-succinyl-5-enolpyruvyl-6-hydroxy-3-cyclohexene-1-carboxylic-acid synthase (EC 2.2.1.9). Genes: menD (SAMN05444484_1011574, A0A1M7AUQ2)
  isochorismate + 2-oxoglutarate + H(+) = 5-enolpyruvoyl-6-hydroxy-2-succinyl-cyclohex-3-ene-1-carboxylate + CO2 [RHEA:25593]
Member: 1,4-dihydroxy-2-naphthoyl-CoA synthase (EC 4.1.3.36). Genes: menB (SAMN05444484_1011571, A0A1M7AUD4)
  2-succinylbenzoyl-CoA + H(+) = 1,4-dihydroxy-2-naphthoyl-CoA + H2O [RHEA:26562]
